EMBL GEMs Methylobrevis pamukkalensis PK2: genome-scale metabolic model of Methylobrevis pamukkalensis PK2
Built automatically with CarveMe from the RefSeq genome (Machado et al. 2018, PMID 30192979).

The model has 1436 reactions, 1079 metabolites and 647 genes. Metabolites by compartment: cytosol 770, periplasm 170, extracellular space 139.
The model file names no subsystems; reactions are grouped by the subsystem or pathway that their identifiers have in BiGG, VMH, KEGG or MetaCyc, so a group may be only a fragment of its pathway.

Subsystems (reactions, genes):
- Exchange and demand reactions: 137, 0
- Glycerophospholipid metabolism: 114, 13
- Cell Envelope Biosynthesis: 111, 34
- Transport, Inner Membrane: 104, 61
- Cofactor and Prosthetic Group Biosynthesis: 97, 73
- Nucleotide Salvage Pathway: 88, 60
- Alternate Carbon Metabolism: 79, 61
- Transport, Outer Membrane Porin: 64, 3
- Transport: 49, 42
- Membrane Lipid Metabolism: 49, 10
- Inorganic Ion Transport and Metabolism: 31, 20
- Arginine and proline metabolism: 27, 20
- PHAs Metabolism: 24, 3
- Murein Recycling: 22, 17
- Transport, extracellular: 22, 13
- Transport, Outer Membrane: 21, 6
- Purine and Pyrimidine Biosynthesis: 20, 19
- Oxidative Phosphorylation: 19, 23
- Glycolysis / Gluconeogenesis: 17, 21
- Lysine metabolism: 16, 8
- Valine, leucine, and isoleucine metabolism: 16, 15
- Tyrosine, Tryptophan, and Phenylalanine Metabolism: 16, 17
- Histidine metabolism: 15, 13
- Murein Biosynthesis: 12, 5
- Amino acids and related molecules: 11, 7
- Pentose phosphate pathway: 11, 10
- Lipopolysaccharide Biosynthesis / Recycling: 11, 9
- Cysteine Metabolism: 10, 13
- Methionine Metabolism: 10, 7
- Membrane Metabolism: 10, 2
- Threonine and Lysine Metabolism: 10, 16
- Glycine and Serine Metabolism: 10, 15
- Folate Metabolism: 10, 8
- Citric Acid Cycle: 9, 12
- Pyruvate metabolism: 9, 8
- Reactions with no subsystem: 8, 7
- Nitrogen metabolism: 8, 7
- Carbohydrates and related molecules: 7, 5
- Nucleotides and nucleic acids: 6, 6
- Fatty acid activation: 6, 1
- Vitamins and Cofactor Biosynthesis: 5, 3
- NAD Metabolism: 5, 3
- Methylglyoxal Metabolism: 4, 5
- 4 hydroxyphenylacetate catabolism: 4, 2
- Fatty Acid Metabolism: 4, 0
- Glutamate metabolism: 4, 11
- Anaplerotic Reactions: 4, 5
- Glycolysis: 3, 2
- Butanoate metabolism: 3, 2
- Nucleotide Metabolism: 3, 4
- Nucleotides: 3, 1
- Alanine and Aspartate Metabolism: 3, 5
- Glycine, serine and threonine metabolism: 3, 2
- Energy Metabolism: 3, 1
- Folate biosynthesis: 3, 2
- Pyrimidine catabolism: 3, 2
- Fructose and mannose metabolism: 3, 3
- Glycine, serine, alanine, and threonine metabolism: 3, 2
- Pentose and glucuronate interconversions: 3, 3
- Tyrosine metabolism: 2, 1
- Propanoate metabolism: 2, 1
- TCA cycle: 2, 1
- Glycerolipid metabolism: 2, 3
- Aromatic Compound degradation: 2, 0
- Alternate Carbon and Nitrogen source, Amines and Polyamines Metabolism: 2, 2
- Purine metabolism: 2, 1
- Central Metabolism: 2, 3
- Glyoxylate Metabolism: 2, 3
- Membrane bioenergetics: 2, 1
- Biomass and maintenance functions: 2, 3
- Amino Acid Metabolism: 2, 1
- Respiration: 2, 1
- Purine metabolism (De novo): 1, 2
- IMP Biosynthesis: 1, 2
- Phenylalanine, tyrosine and tryptophan biosynthesis: 1, 0
- Other Amino Acid Metabolism: 1, 3
- Other function: 1, 1
- Fatty Acid Degradation: 1, 1
- Methane metabolism: 1, 2
- Galactose metabolism: 1, 0
- Putative Transporters: 1, 0
- Channel-type facilitator: 1, 5
- Starch and sucrose metabolism: 1, 1
- Inositol phosphate metabolism: 1, 1
- Nicotinate and nicotinamide metabolism: 1, 1
- Other: 1, 0
- Vitamin B6 metabolism: 1, 1
- Pyridoxine Metabolism: 1, 1
- Secondary transporters: 1, 0
- Alanine, aspartate and glutamate metabolism: 1, 1
- Oxidoreduction of electron transfer metabolites: 1, 0
- SUCC transport: 1, 1
- SUC transport: 1, 0
- Lipopolysaccharide biosynthesis: 1, 0
- Cofactor and Prosthetic Group Metabolism: 1, 2
- Thiamine metabolism: 1, 2
- Tryptophan metabolism: 1, 3
- UREA CYCLE: 1, 0
- Transport, ABC system: 1, 5
- Aromatic Compounds Degradation, B Ketoadipate pathway: 1, 2

Biomass reaction Biomass reaction: 0.000215957 10-Formyltetrahydrofolate + 0.497466 L-Alanine + 0.000215957 S-Adenosyl-L-methionine + 0.286451 L-Arginine + 0.233442 L-Asparagine + 0.233442 L-Aspartate + 52.4155 ATP + 0.00504062 Calcium + 0.00504062 Chloride + 0.000557809 Coenzyme A + 9.68419e-05 Co2+ + 0.129292 CTP + 0.000686609 Cu2+ + 0.0886878 L-Cysteine + 0.0253397 DATP + 0.0261638 DCTP + 0.0261638 DGTP + 0.0253397 DTTP + 0.000215957 Flavin adenine dinucleotide oxidized + 0.00650293 Fe2+ + 0.00756142 Fe3+ + 0.254849 L-Glutamine + 0.254849 L-Glutamate + 0.59329 Glycine + 0.208303 GTP + 47.0666 H2O + 0.0917461 L-Histidine + 0.281354 L-Isoleucine + 0.189029 Potassium + 0.436303 L-Leucine + 0.332324 L-Lysine + 0.148832 L-Methionine + 0.00840103 Magnesium + 0.000215957 5,10-Methylenetetrahydrofolate + 0.000669178 Mn2+ + 9.68419e-05 Menaquinol 8 + 0.00177318 Nicotinamide adenine dinucleotide + 0.000432883 Nicotinamide adenine dinucleotide phosphate + 0.179414 L-Phenylalanine + 0.214074 L-Proline + 0.000215957 Pyridoxal 5'-phosphate + 0.000215957 Riboflavin + 0.208977 L-Serine + 0.004201 Sulfate + 0.000215957 5,6,7,8-Tetrahydrofolate + 0.000215957 Thiamine diphosphate + 0.245675 L-Threonine + 0.0550478 L-Tryptophan + 0.133541 L-Tyrosine + 0.0968419 Undecaprenyl-diphospho-N-acetylmuramoyl-(N-acetylglucosamine)-L-ala-D-glu-meso-2,6-diaminopimeloyl-D-ala-D-ala + 0.139553 UTP + 0.409798 L-Valine + 0.000330231 Zinc => 52.2462 ADP + 52.2462 H+ + 52.242 Phosphate + 0.749462 Diphosphate